Pathway: Aminobenzoate degradation - Methylophaga nitratireducenticrescens
KEGG pathway mej00627
Organism: Methylophaga nitratireducenticrescens (Prokaryotes > Bacteria > other Gammaproteobacteria > Methylophaga)
Genes are placed on KEGG's reference pathway by orthology. The organism may not use every step.
Class: Metabolism > Xenobiotics biodegradation and metabolism

Reactions:
Benzoyl phosphate => Benzoate. Benzoyl phosphate + H2O <=> Benzoate + Orthophosphate (R01421, EC 3.6.1.7). Catalysed by acylphosphatase: Q7A_770.
Phenol => 4-Hydroxybenzoate. 4-Hydroxybenzoate <=> Phenol + CO2 (R01238, EC 4.1.1.61). Catalysed by flavin prenyltransferase: Q7A_2348.
